One subsystem of EMBL GEMs Bacillus akibai JCM 9157, a genome-scale metabolic model of Bacillus akibai JCM 9157: 3 reactions and 2 genes.
The model file names no subsystems; reactions are grouped by the subsystem or pathway that their identifiers have in BiGG, VMH, KEGG or MetaCyc, so a group may be only a fragment of its pathway.

- Aminoacetaldehyde + H2O + Nicotinamide adenine dinucleotide → Glycine + 2 H+ + Nicotinamide adenine dinucleotide - reduced in the cytosol. Aminoacetaldehyde oxidation, encoded by WP_035663164.1.
- Adenosine 5'-phosphosulfate + Reduced thioredoxin → AMP + 2 H+ + Sulfite + Oxidized thioredoxin in the cytosol. Adenosine 5'-phosphosulfate reductase; (EC 1.8.4.10), encoded by WP_035661677.1.
- 2 Reduced glutathione + Thiosulfate ⇌ Oxidized glutathione + Hydrogen sulfide + Sulfite in the cytosol. Thiosulfate Reductase (EC 2.8.1.3), no gene assigned.

Genes: WP_035663164.1, WP_035661677.1

Subsystem: Sulfur metabolism